Organism: Arboricoccus pini. Proteins placed by automatic annotation (unreviewed entries).

Member: glycine hydroxymethyltransferase (EC 2.1.2.1); D-alanine 2-hydroxymethyltransferase (EC 2.1.2.7). Genes: glyA (SAMN07250955_102370, A0A212QQV9)
  (6R)-5,10-methylene-5,6,7,8-tetrahydrofolate + glycine + H2O = (6S)-5,6,7,8-tetrahydrofolate + L-serine [RHEA:15481]
  (6R)-5,10-methylene-5,6,7,8-tetrahydrofolate + D-alanine + H2O = 2-methylserine + (6S)-5,6,7,8-tetrahydrofolate [RHEA:10064]
Member: methylenetetrahydrofolate reductase (NADH) (EC 1.5.1.54); methylenetetrahydrofolate reductase [NAD(P)H] (EC 1.5.1.20). Genes: SAMN07250955_1027 (A0A212QMM0)
  (6S)-5-methyl-5,6,7,8-tetrahydrofolate + NAD(+) = (6R)-5,10-methylene-5,6,7,8-tetrahydrofolate + NADH + H(+) [RHEA:19821]
Member: formate--tetrahydrofolate ligase (EC 6.3.4.3). Genes: fhs (SAMN07250955_11432, A0A212RTI3)
  (6S)-5,6,7,8-tetrahydrofolate + formate + ATP = (6R)-10-formyltetrahydrofolate + ADP + phosphate [RHEA:20221]
Member: methylenetetrahydrofolate dehydrogenase (NADP(+)) (EC 1.5.1.5); methenyltetrahydrofolate cyclohydrolase (EC 3.5.4.9). Genes: folD (SAMN07250955_11197, A0A212RNS0)
  (6R)-5,10-methylene-5,6,7,8-tetrahydrofolate + NADP(+) = (6R)-5,10-methenyltetrahydrofolate + NADPH [RHEA:22812]
  (6R)-5,10-methenyltetrahydrofolate + H2O = (6R)-10-formyltetrahydrofolate + H(+) [RHEA:23700]

Pathway: tetrahydrofolate interconversion (one-carbon metabolism) in Arboricoccus pini.
